Coenzyme A biosynthesis in Rickettsia africae ESF-5

Class: Cofactor biosynthesis. Proteins placed by automatic annotation (unreviewed entries).

Sub-pathway: CoA from (R)-pantothenate
Step 5 of 5: dephospho-CoA kinase (EC 2.7.1.24). Genes: coaE (RAF_ORF1019, C3PLK3)
  3'-dephospho-CoA + ATP = ADP + CoA + H(+) [RHEA:18245]
